Dafachronic acid biosynthesis in Naja naja

Class: Steroid hormone biosynthesis. Proteins placed by automatic annotation (unreviewed entries).

Member: cholesterol 7-desaturase (EC 1.14.19.21). Genes: ENSNNAG00000019173.1 (A0A8C6YH76)
  cholesterol + NADPH + O2 + H(+) = 7-dehydrocholesterol + NADP(+) + 2 H2O [RHEA:45024]
  cholesterol + NADH + O2 + H(+) = 7-dehydrocholesterol + NAD(+) + 2 H2O [RHEA:51644]
